One subsystem of KBase model GCF_000262715.1, a genome-scale metabolic model of Blattabacterium sp. (Blaberus giganteus): 7 reactions and 4 genes.
The model file names no subsystems; reactions are grouped by the subsystem or pathway that their identifiers have in BiGG, VMH, KEGG or MetaCyc, so a group may be only a fragment of its pathway.

1. 5-methyltetrahydrofolate:NADP+ oxidoreductase, EC 1.5.1.20
   NADP + 5-Methyltetrahydrofolate <-> NADPH + H+ + 5-10-Methylenetetrahydrofolate  (cytosol)
   Genes: BGIGA_RS00955
   KEGG R01224

2. 5,10-methylenetetrahydrofolate:NADP+ oxidoreductase, EC 1.5.1.5
   NADP + 5-10-Methylenetetrahydrofolate <-> NADPH + 5-10-Methenyltetrahydrofolate  (cytosol)
   Genes: BGIGA_RS00970
   KEGG R01220

3. 5,10-Methenyltetrahydrofolate 5-hydrolase(decyclizing), EC 3.5.4.9
   H2O + 5-10-Methenyltetrahydrofolate <-> H+ + 10-Formyltetrahydrofolate  (cytosol)
   Genes: BGIGA_RS00970
   KEGG R01655

4. 5-methyltetrahydrofolate:NAD+ oxidoreductase, EC 1.5.1.20
   NAD + 5-Methyltetrahydrofolate <-> NADH + H+ + 5-10-Methylenetetrahydrofolate  (cytosol)
   Genes: BGIGA_RS00955
   KEGG R07168

5. 5-Formyltetrahydrofolate cyclo-ligase (ADP-forming), EC 6.3.3.2
   ATP + 5-Formyltetrahydrofolate -> ADP + Phosphate + 5-10-Methenyltetrahydrofolate  (cytosol)
   Genes: BGIGA_RS02475
   KEGG R02301

6. 5,6,7,8-Tetrahydrofolate:NADP+ oxidoreductase, EC 1.5.1.3
   NADP + Tetrahydrofolate <-> NADPH + H+ + Dihydrofolate  (cytosol)
   Genes: BGIGA_RS00935
   KEGG R00939

7. Dihydrofolate:NADP+ oxidoreductase, EC 1.5.1.3
   NADP + Dihydrofolate <-> NADPH + H+ + Folate  (cytosol)
   Genes: BGIGA_RS00935
   KEGG R02236

Subsystem: One carbon pool by folate